Regulon: BGIOSGA011963 targets (part 8 of 8)
Species: Oryza sativa Indica Group
Database: PlantRegMap
Method: promoter scan with the factor's binding motif, no further support

Genes with the motif in their promoter, continued:
BGIOSGA034348, BGIOSGA034354, BGIOSGA034355, BGIOSGA034356, BGIOSGA034360, BGIOSGA034364, BGIOSGA034366, BGIOSGA034372, BGIOSGA034375, BGIOSGA034382, BGIOSGA034383, BGIOSGA034384, BGIOSGA034394, BGIOSGA034396, BGIOSGA034397, BGIOSGA034398, BGIOSGA034402, BGIOSGA034405, BGIOSGA034406, BGIOSGA034414, BGIOSGA034415, BGIOSGA034418, BGIOSGA034419, BGIOSGA034420, BGIOSGA034423,
BGIOSGA034431, BGIOSGA034432, BGIOSGA034435, BGIOSGA034437, BGIOSGA034438, BGIOSGA034441, BGIOSGA034442, BGIOSGA034443, BGIOSGA034444, BGIOSGA034447, BGIOSGA034453, BGIOSGA034454, BGIOSGA034458, BGIOSGA034462, BGIOSGA034463, BGIOSGA034466, BGIOSGA034467, BGIOSGA034470, BGIOSGA034474, BGIOSGA034476, BGIOSGA034477, BGIOSGA034482, BGIOSGA034487, BGIOSGA034488, BGIOSGA034489,
BGIOSGA034493, BGIOSGA034497, BGIOSGA034498, BGIOSGA034501, BGIOSGA034509, BGIOSGA034512, BGIOSGA034513, BGIOSGA034515, BGIOSGA034517, BGIOSGA034526, BGIOSGA034528, BGIOSGA034529, BGIOSGA034530, BGIOSGA034534, BGIOSGA034538, BGIOSGA034539, BGIOSGA034541, BGIOSGA034542, BGIOSGA034546, BGIOSGA034547, BGIOSGA034552, BGIOSGA034553, BGIOSGA034554, BGIOSGA034555, BGIOSGA034562,
BGIOSGA034563, BGIOSGA034565, BGIOSGA034576, BGIOSGA034578, BGIOSGA034584, BGIOSGA034585, BGIOSGA034586, BGIOSGA034587, BGIOSGA034592, BGIOSGA034593, BGIOSGA034599, BGIOSGA034600, BGIOSGA034602, BGIOSGA034603, BGIOSGA034604, BGIOSGA034606, BGIOSGA034614, BGIOSGA034616, BGIOSGA034621, BGIOSGA034625, BGIOSGA034627, BGIOSGA034630, BGIOSGA034641, BGIOSGA034643, BGIOSGA034644,
BGIOSGA034648, BGIOSGA034650, BGIOSGA034651, BGIOSGA034652, BGIOSGA034656, BGIOSGA034658, BGIOSGA034661, BGIOSGA034663, BGIOSGA034664, BGIOSGA034665, BGIOSGA034666, BGIOSGA034668, BGIOSGA034672, BGIOSGA034673, BGIOSGA034678, BGIOSGA034679, BGIOSGA034680, BGIOSGA034681, BGIOSGA034685, BGIOSGA034686, BGIOSGA034690, BGIOSGA034697, BGIOSGA034698, BGIOSGA034699, BGIOSGA034702,
BGIOSGA034703, BGIOSGA034708, BGIOSGA034718, BGIOSGA034719, BGIOSGA034725, BGIOSGA034729, BGIOSGA034737, BGIOSGA034745, BGIOSGA034748, BGIOSGA034749, BGIOSGA034759, BGIOSGA034764, BGIOSGA034767, BGIOSGA034768, BGIOSGA034769, BGIOSGA034773, BGIOSGA034774, BGIOSGA034778, BGIOSGA034786, BGIOSGA034787, BGIOSGA034793, BGIOSGA034794, BGIOSGA034795, BGIOSGA034797, BGIOSGA034803,
BGIOSGA034804, BGIOSGA034805, BGIOSGA034807, BGIOSGA034809, BGIOSGA034810, BGIOSGA034811, BGIOSGA034813, BGIOSGA034817, BGIOSGA034818, BGIOSGA034819, BGIOSGA034821, BGIOSGA034823, BGIOSGA034825, BGIOSGA034827, BGIOSGA034828, BGIOSGA034829, BGIOSGA034831, BGIOSGA034835, BGIOSGA034838, BGIOSGA034841, BGIOSGA034844, BGIOSGA034845, BGIOSGA034846, BGIOSGA034847, BGIOSGA034848,
BGIOSGA034853, BGIOSGA034854, BGIOSGA034856, BGIOSGA034860, BGIOSGA034869, BGIOSGA034873, BGIOSGA034874, BGIOSGA034876, BGIOSGA034880, BGIOSGA034882, BGIOSGA034883, BGIOSGA034886, BGIOSGA034888, BGIOSGA034909, BGIOSGA034910, BGIOSGA034911, BGIOSGA034915, BGIOSGA034916, BGIOSGA034922, BGIOSGA034925, BGIOSGA034926, BGIOSGA034927, BGIOSGA034928, BGIOSGA034931, BGIOSGA034932,
BGIOSGA034938, BGIOSGA034943, BGIOSGA034944, BGIOSGA034948, BGIOSGA034951, BGIOSGA034952, BGIOSGA034959, BGIOSGA034960, BGIOSGA034964, BGIOSGA034965, BGIOSGA034966, BGIOSGA034970, BGIOSGA034971, BGIOSGA034972, BGIOSGA034981, BGIOSGA034983, BGIOSGA034984, BGIOSGA034986, BGIOSGA034988, BGIOSGA034990, BGIOSGA034993, BGIOSGA034997, BGIOSGA034998, BGIOSGA035002, BGIOSGA035006,
BGIOSGA035007, BGIOSGA035010, BGIOSGA035011, BGIOSGA035013, BGIOSGA035015, BGIOSGA035016, BGIOSGA035018, BGIOSGA035020, BGIOSGA035023, BGIOSGA035026, BGIOSGA035027, BGIOSGA035028, BGIOSGA035033, BGIOSGA035041, BGIOSGA035043, BGIOSGA035045, BGIOSGA035047, BGIOSGA035050, BGIOSGA035051, BGIOSGA035053, BGIOSGA035059, BGIOSGA035061, BGIOSGA035065, BGIOSGA035069, BGIOSGA035071,
BGIOSGA035072, BGIOSGA035073, BGIOSGA035088, BGIOSGA035090, BGIOSGA035091, BGIOSGA035093, BGIOSGA035102, BGIOSGA035107, BGIOSGA035113, BGIOSGA035117, BGIOSGA035118, BGIOSGA035123, BGIOSGA035124, BGIOSGA035126, BGIOSGA035127, BGIOSGA035132, BGIOSGA035134, BGIOSGA035135, BGIOSGA035138, BGIOSGA035140, BGIOSGA035141, BGIOSGA035142, BGIOSGA035145, BGIOSGA035153, BGIOSGA035155,
BGIOSGA035157, BGIOSGA035159, BGIOSGA035161, BGIOSGA035166, BGIOSGA035169, BGIOSGA035172, BGIOSGA035176, BGIOSGA035179, BGIOSGA035180, BGIOSGA035181, BGIOSGA035183, BGIOSGA035196, BGIOSGA035198, BGIOSGA035199, BGIOSGA035202, BGIOSGA035205, BGIOSGA035206, BGIOSGA035208, BGIOSGA035210, BGIOSGA035212, BGIOSGA035217, BGIOSGA035220, BGIOSGA035221, BGIOSGA035225, BGIOSGA035227,
BGIOSGA035235, BGIOSGA035236, BGIOSGA035244, BGIOSGA035249, BGIOSGA035250, BGIOSGA035255, BGIOSGA035259, BGIOSGA035262, BGIOSGA035266, BGIOSGA035268, BGIOSGA035269, BGIOSGA035270, BGIOSGA035274, BGIOSGA035275, BGIOSGA035278, BGIOSGA035279, BGIOSGA035281, BGIOSGA035284, BGIOSGA035286, BGIOSGA035287, BGIOSGA035293, BGIOSGA035300, BGIOSGA035302, BGIOSGA035304, BGIOSGA035306,
BGIOSGA035308, BGIOSGA035310, BGIOSGA035311, BGIOSGA035334, BGIOSGA035335, BGIOSGA035336, BGIOSGA035339, BGIOSGA035349, BGIOSGA035356, BGIOSGA035358, BGIOSGA035361, BGIOSGA035362, BGIOSGA035363, BGIOSGA035368, BGIOSGA035377, BGIOSGA035380, BGIOSGA035381, BGIOSGA035384, BGIOSGA035386, BGIOSGA035387, BGIOSGA035389, BGIOSGA035390, BGIOSGA035391, BGIOSGA035393, BGIOSGA035405,
BGIOSGA035409, BGIOSGA035410, BGIOSGA035413, BGIOSGA035414, BGIOSGA035419, BGIOSGA035421, BGIOSGA035423, BGIOSGA035425, BGIOSGA035426, BGIOSGA035429, BGIOSGA035430, BGIOSGA035434, BGIOSGA035435, BGIOSGA035436, BGIOSGA035440, BGIOSGA035447, BGIOSGA035448, BGIOSGA035450, BGIOSGA035452, BGIOSGA035453, BGIOSGA035454, BGIOSGA035456, BGIOSGA035458, BGIOSGA035462, BGIOSGA035465,
BGIOSGA035468, BGIOSGA035473, BGIOSGA035474, BGIOSGA035475, BGIOSGA035476, BGIOSGA035484, BGIOSGA035487, BGIOSGA035490, BGIOSGA035498, BGIOSGA035502, BGIOSGA035503, BGIOSGA035504, BGIOSGA035507, BGIOSGA035508, BGIOSGA035510, BGIOSGA035511, BGIOSGA035513, BGIOSGA035514, BGIOSGA035516, BGIOSGA035518, BGIOSGA035520, BGIOSGA035524, BGIOSGA035525, BGIOSGA035526, BGIOSGA035527,
BGIOSGA035528, BGIOSGA035529, BGIOSGA035534, BGIOSGA035541, BGIOSGA035545, BGIOSGA035546, BGIOSGA035552, BGIOSGA035561, BGIOSGA035562, BGIOSGA035564, BGIOSGA035565, BGIOSGA035567, BGIOSGA035576, BGIOSGA035584, BGIOSGA035585, BGIOSGA035586, BGIOSGA035589, BGIOSGA035594, BGIOSGA035595, BGIOSGA035599, BGIOSGA035600, BGIOSGA035601, BGIOSGA035602, BGIOSGA035606, BGIOSGA035608,
BGIOSGA035610, BGIOSGA035611, BGIOSGA035615, BGIOSGA035619, BGIOSGA035620, BGIOSGA035627, BGIOSGA035637, BGIOSGA035642, BGIOSGA035643, BGIOSGA035645, BGIOSGA035647, BGIOSGA035648, BGIOSGA035652, BGIOSGA035655, BGIOSGA035656, BGIOSGA035657, BGIOSGA035658, BGIOSGA035659, BGIOSGA035663, BGIOSGA035664, BGIOSGA035665, BGIOSGA035668, BGIOSGA035669, BGIOSGA035676, BGIOSGA035678,
BGIOSGA035679, BGIOSGA035680, BGIOSGA035681, BGIOSGA035683, BGIOSGA035691, BGIOSGA035692, BGIOSGA035693, BGIOSGA035694, BGIOSGA035701, BGIOSGA035706, BGIOSGA035707, BGIOSGA035717, BGIOSGA035725, BGIOSGA035726, BGIOSGA035727, BGIOSGA035729, BGIOSGA035730, BGIOSGA035731, BGIOSGA035735, BGIOSGA035736, BGIOSGA035738, BGIOSGA035739, BGIOSGA035741, BGIOSGA035747, BGIOSGA035748,
BGIOSGA035751, BGIOSGA035758, BGIOSGA035759, BGIOSGA035767, BGIOSGA035770, BGIOSGA035779, BGIOSGA035780, BGIOSGA035782, BGIOSGA035794, BGIOSGA035795, BGIOSGA035796, BGIOSGA035800, BGIOSGA035802, BGIOSGA035803, BGIOSGA035804, BGIOSGA035805, BGIOSGA035806, BGIOSGA035807, BGIOSGA035808, BGIOSGA035809, BGIOSGA035814, BGIOSGA035819, BGIOSGA035821, BGIOSGA035822, BGIOSGA035824,
BGIOSGA035825, BGIOSGA035826, BGIOSGA035831, BGIOSGA035832, BGIOSGA035833, BGIOSGA035834, BGIOSGA035835, BGIOSGA035837, BGIOSGA035841, BGIOSGA035842, BGIOSGA035845, BGIOSGA035849, BGIOSGA035852, BGIOSGA035853, BGIOSGA035855, BGIOSGA035861, BGIOSGA035862, BGIOSGA035863, BGIOSGA035867, BGIOSGA035868, BGIOSGA035869, BGIOSGA035871, BGIOSGA035872, BGIOSGA035874, BGIOSGA035875,
BGIOSGA035876, BGIOSGA035877, BGIOSGA035879, BGIOSGA035882, BGIOSGA035883, BGIOSGA035884, BGIOSGA035885, BGIOSGA035887, BGIOSGA035890, BGIOSGA035891, BGIOSGA035892, BGIOSGA035893, BGIOSGA035894, BGIOSGA035896, BGIOSGA035897, BGIOSGA035899, BGIOSGA035900, BGIOSGA035902, BGIOSGA035906, BGIOSGA035910, BGIOSGA035911, BGIOSGA035912, BGIOSGA035916, BGIOSGA035918, BGIOSGA035919,
BGIOSGA035923, BGIOSGA035925, BGIOSGA035927, BGIOSGA035929, BGIOSGA035930, BGIOSGA035933, BGIOSGA035937, BGIOSGA035938, BGIOSGA035950, BGIOSGA035952, BGIOSGA035958, BGIOSGA035959, BGIOSGA035960, BGIOSGA035961, BGIOSGA035962, BGIOSGA035965, BGIOSGA035966, BGIOSGA035971, BGIOSGA035973, BGIOSGA035974, BGIOSGA035975, BGIOSGA035977, BGIOSGA035979, BGIOSGA035980, BGIOSGA035984,
BGIOSGA035985, BGIOSGA035989, BGIOSGA035990, BGIOSGA035991, BGIOSGA035995, BGIOSGA035998, BGIOSGA036004, BGIOSGA036006, BGIOSGA036007, BGIOSGA036008, BGIOSGA036009, BGIOSGA036010, BGIOSGA036014, BGIOSGA036017, BGIOSGA036018, BGIOSGA036019, BGIOSGA036022, BGIOSGA036023, BGIOSGA036027, BGIOSGA036032, BGIOSGA036033, BGIOSGA036039, BGIOSGA036042, BGIOSGA036045, BGIOSGA036049,
BGIOSGA036050, BGIOSGA036051, BGIOSGA036052, BGIOSGA036053, BGIOSGA036054, BGIOSGA036057, BGIOSGA036058, BGIOSGA036059, BGIOSGA036060, BGIOSGA036066, BGIOSGA036067, BGIOSGA036069, BGIOSGA036070, BGIOSGA036071, BGIOSGA036072, BGIOSGA036073, BGIOSGA036075, BGIOSGA036081, BGIOSGA036085, BGIOSGA036091, BGIOSGA036092, BGIOSGA036094, BGIOSGA036095, BGIOSGA036096, BGIOSGA036097,
BGIOSGA036098, BGIOSGA036099, BGIOSGA036100, BGIOSGA036108, BGIOSGA036109, BGIOSGA036114, BGIOSGA036115, BGIOSGA036121, BGIOSGA036123, BGIOSGA036126, BGIOSGA036130, BGIOSGA036134, BGIOSGA036135, BGIOSGA036136, BGIOSGA036139, BGIOSGA036140, BGIOSGA036147, BGIOSGA036155, BGIOSGA036156, BGIOSGA036160, BGIOSGA036162, BGIOSGA036164, BGIOSGA036165, BGIOSGA036166, BGIOSGA036168,
BGIOSGA036171, BGIOSGA036172, BGIOSGA036180, BGIOSGA036184, BGIOSGA036186, BGIOSGA036187, BGIOSGA036191, BGIOSGA036195, BGIOSGA036196, BGIOSGA036201, BGIOSGA036202, BGIOSGA036203, BGIOSGA036205, BGIOSGA036206, BGIOSGA036213, BGIOSGA036218, BGIOSGA036226, BGIOSGA036228, BGIOSGA036231, BGIOSGA036234, BGIOSGA036240, BGIOSGA036241, BGIOSGA036244, BGIOSGA036245, BGIOSGA036246,
BGIOSGA036247, BGIOSGA036258, BGIOSGA036261, BGIOSGA036263, BGIOSGA036266, BGIOSGA036270, BGIOSGA036271, BGIOSGA036273, BGIOSGA036274, BGIOSGA036279, BGIOSGA036285, BGIOSGA036286, BGIOSGA036294, BGIOSGA036295, BGIOSGA036298, BGIOSGA036300, BGIOSGA036309, BGIOSGA036313, BGIOSGA036316, BGIOSGA036319, BGIOSGA036322, BGIOSGA036330, BGIOSGA036331, BGIOSGA036335, BGIOSGA036339,
BGIOSGA036341, BGIOSGA036342, BGIOSGA036343, BGIOSGA036348, BGIOSGA036353, BGIOSGA036354, BGIOSGA036355, BGIOSGA036358, BGIOSGA036359, BGIOSGA036362, BGIOSGA036365, BGIOSGA036366, BGIOSGA036369, BGIOSGA036370, BGIOSGA036371, BGIOSGA036372, BGIOSGA036373, BGIOSGA036374, BGIOSGA036378, BGIOSGA036381, BGIOSGA036383, BGIOSGA036388, BGIOSGA036389, BGIOSGA036390, BGIOSGA036392,
BGIOSGA036394, BGIOSGA036396, BGIOSGA036400, BGIOSGA036401, BGIOSGA036402, BGIOSGA036403, BGIOSGA036411, BGIOSGA036415, BGIOSGA036417, BGIOSGA036420, BGIOSGA036423, BGIOSGA036424, BGIOSGA036426, BGIOSGA036428, BGIOSGA036431, BGIOSGA036434, BGIOSGA036436, BGIOSGA036437, BGIOSGA036438, BGIOSGA036441, BGIOSGA036444, BGIOSGA036446, BGIOSGA036447, BGIOSGA036448, BGIOSGA036449,
BGIOSGA036452, BGIOSGA036457, BGIOSGA036468, BGIOSGA036470, BGIOSGA036472, BGIOSGA036473, BGIOSGA036474, BGIOSGA036480, BGIOSGA036485, BGIOSGA036487, BGIOSGA036492, BGIOSGA036494, BGIOSGA036497, BGIOSGA036499, BGIOSGA036501, BGIOSGA036506, BGIOSGA036508, BGIOSGA036510, BGIOSGA036512, BGIOSGA036513, BGIOSGA036514, BGIOSGA036519, BGIOSGA036521, BGIOSGA036522, BGIOSGA036523,
BGIOSGA036524, BGIOSGA036526, BGIOSGA036529, BGIOSGA036532, BGIOSGA036533, BGIOSGA036534, BGIOSGA036535, BGIOSGA036537, BGIOSGA036540, BGIOSGA036542, BGIOSGA036543, BGIOSGA036544, BGIOSGA036546, BGIOSGA036548, BGIOSGA036550, BGIOSGA036552, BGIOSGA036554, BGIOSGA036559, BGIOSGA036560, BGIOSGA036561, BGIOSGA036562, BGIOSGA036566, BGIOSGA036569, BGIOSGA036572, BGIOSGA036574,
BGIOSGA036578, BGIOSGA036579, BGIOSGA036580, BGIOSGA036581, BGIOSGA036582, BGIOSGA036586, BGIOSGA036588, BGIOSGA036589, BGIOSGA036590, BGIOSGA036591, BGIOSGA036593, BGIOSGA036594, BGIOSGA036595, BGIOSGA036596, BGIOSGA036597, BGIOSGA036598, BGIOSGA036601, BGIOSGA036603, BGIOSGA036606, BGIOSGA036613, BGIOSGA036614, BGIOSGA036616, BGIOSGA036619, BGIOSGA036620, BGIOSGA036622,
BGIOSGA036627, BGIOSGA036628, BGIOSGA036629, BGIOSGA036630, BGIOSGA036632, BGIOSGA036634, BGIOSGA036635, BGIOSGA036636, BGIOSGA036637, BGIOSGA036638, BGIOSGA036640, BGIOSGA036647, BGIOSGA036648, BGIOSGA036658, BGIOSGA036659, BGIOSGA036660, BGIOSGA036661, BGIOSGA036662, BGIOSGA036663, BGIOSGA036666, BGIOSGA036670, BGIOSGA036671, BGIOSGA036674, BGIOSGA036675, BGIOSGA036680,
BGIOSGA036685, BGIOSGA036687, BGIOSGA036689, BGIOSGA036699, BGIOSGA036701, BGIOSGA036703, BGIOSGA036705, BGIOSGA036714, BGIOSGA036716, BGIOSGA036719, BGIOSGA036721, BGIOSGA036723, BGIOSGA036726, BGIOSGA036728, BGIOSGA036729, BGIOSGA036730, BGIOSGA036731, BGIOSGA036739, BGIOSGA036740, BGIOSGA036742, BGIOSGA036744, BGIOSGA036745, BGIOSGA036746, BGIOSGA036747, BGIOSGA036749,
BGIOSGA036751, BGIOSGA036758, BGIOSGA036761, BGIOSGA036765, BGIOSGA036778, BGIOSGA036779, BGIOSGA036782, BGIOSGA036790, BGIOSGA036791, BGIOSGA036792, BGIOSGA036796, BGIOSGA036800, BGIOSGA036802, BGIOSGA036809, BGIOSGA036810, BGIOSGA036811, BGIOSGA036812, BGIOSGA036814, BGIOSGA036815, BGIOSGA036817, BGIOSGA036818, BGIOSGA036819, BGIOSGA036822, BGIOSGA036826, BGIOSGA036827,
BGIOSGA036830, BGIOSGA036832, BGIOSGA036836, BGIOSGA036839, BGIOSGA036841, BGIOSGA036842, BGIOSGA036843, BGIOSGA036844, BGIOSGA036851, BGIOSGA036853, BGIOSGA036855, BGIOSGA036856, BGIOSGA036861, BGIOSGA036863, BGIOSGA036867, BGIOSGA036868, BGIOSGA036870, BGIOSGA036871, BGIOSGA036873, BGIOSGA036879, BGIOSGA036880, BGIOSGA036883, BGIOSGA036884, BGIOSGA036886, BGIOSGA036890,
BGIOSGA036899, BGIOSGA036902, BGIOSGA036904, BGIOSGA036906, BGIOSGA036908, BGIOSGA036912, BGIOSGA036913, BGIOSGA036923, BGIOSGA036924, BGIOSGA036925, BGIOSGA036930, BGIOSGA036933, BGIOSGA036937, BGIOSGA036946, BGIOSGA036947, BGIOSGA036951, BGIOSGA036955, BGIOSGA036956, BGIOSGA036961, BGIOSGA036962, BGIOSGA036968, BGIOSGA036974, BGIOSGA036975, BGIOSGA036977, BGIOSGA036980,
BGIOSGA036981, BGIOSGA036984, BGIOSGA036988, BGIOSGA036989, BGIOSGA036993, BGIOSGA036998, BGIOSGA036999, BGIOSGA037007, BGIOSGA037008, BGIOSGA037014, BGIOSGA037015, BGIOSGA037019, BGIOSGA037021, BGIOSGA037028, BGIOSGA037033, BGIOSGA037034, BGIOSGA037037, BGIOSGA037040, BGIOSGA037048, BGIOSGA037050, BGIOSGA037052, BGIOSGA037053, BGIOSGA037057, BGIOSGA037058, BGIOSGA037060,
BGIOSGA037062, BGIOSGA037063, BGIOSGA037067, BGIOSGA037068, BGIOSGA037069, BGIOSGA037070, BGIOSGA037071, BGIOSGA037074, BGIOSGA037075, BGIOSGA037077, BGIOSGA037079, BGIOSGA037080, BGIOSGA037081, BGIOSGA037085, BGIOSGA037087, BGIOSGA037088, BGIOSGA037089, BGIOSGA037090, BGIOSGA037091, BGIOSGA037093, BGIOSGA037094, BGIOSGA037096, BGIOSGA037097, BGIOSGA037100, BGIOSGA037104,
BGIOSGA037109, BGIOSGA037110, BGIOSGA037111, BGIOSGA037112, BGIOSGA037115, BGIOSGA037116, BGIOSGA037118, BGIOSGA037121, BGIOSGA037122, BGIOSGA037123, BGIOSGA037125, BGIOSGA037126, BGIOSGA037127, BGIOSGA037130, BGIOSGA037131, BGIOSGA037135, BGIOSGA037136, BGIOSGA037138, BGIOSGA037141, BGIOSGA037144, BGIOSGA037149, BGIOSGA037150, BGIOSGA037154, BGIOSGA037160, BGIOSGA037166,
BGIOSGA037167, BGIOSGA037170, BGIOSGA037175, BGIOSGA037185, BGIOSGA037190, BGIOSGA037191, BGIOSGA037195, BGIOSGA037196, BGIOSGA037199, BGIOSGA037202, BGIOSGA037203, BGIOSGA037206, BGIOSGA037214, BGIOSGA037215, BGIOSGA037216, BGIOSGA037219, BGIOSGA037224, BGIOSGA037225, BGIOSGA037227, BGIOSGA037230, BGIOSGA037232, BGIOSGA037238, BGIOSGA037243, BGIOSGA037248, BGIOSGA037250,
BGIOSGA037263, BGIOSGA037266, BGIOSGA037268, BGIOSGA037270, BGIOSGA037272, BGIOSGA037278, BGIOSGA037279, BGIOSGA037282, BGIOSGA037286, BGIOSGA037288, BGIOSGA037301, BGIOSGA037310, BGIOSGA037315, BGIOSGA037317, BGIOSGA037321, BGIOSGA037324, BGIOSGA037329, BGIOSGA037331, BGIOSGA037332, BGIOSGA037334, BGIOSGA037335, BGIOSGA037345, BGIOSGA037350, BGIOSGA037351, BGIOSGA037352,
BGIOSGA037360, BGIOSGA037365, BGIOSGA037366, BGIOSGA037367, BGIOSGA037371, BGIOSGA037373, BGIOSGA037374, BGIOSGA037377, BGIOSGA037382, BGIOSGA037385, BGIOSGA037387, BGIOSGA037389, BGIOSGA037393, BGIOSGA037399, BGIOSGA037410, BGIOSGA037413, BGIOSGA037414, BGIOSGA037416, BGIOSGA037418, BGIOSGA037419, BGIOSGA037420, BGIOSGA037421, BGIOSGA037425, BGIOSGA037426, BGIOSGA037427,
BGIOSGA037429, BGIOSGA037430, BGIOSGA037431, BGIOSGA037432, BGIOSGA037433, BGIOSGA037437, BGIOSGA037438, BGIOSGA037439, BGIOSGA037442, BGIOSGA037443, BGIOSGA037444, BGIOSGA037445, BGIOSGA037447, BGIOSGA037450, BGIOSGA037452, BGIOSGA037453, BGIOSGA037454, BGIOSGA037455, BGIOSGA037456, BGIOSGA037457, BGIOSGA037458, BGIOSGA037459, BGIOSGA037468, BGIOSGA037469, BGIOSGA037473,
BGIOSGA037475, BGIOSGA037476, BGIOSGA037477, BGIOSGA037484, BGIOSGA037489, BGIOSGA037491, BGIOSGA037494, BGIOSGA037495, BGIOSGA037496, BGIOSGA037497, BGIOSGA037498, BGIOSGA037500, BGIOSGA037503, BGIOSGA037504, BGIOSGA037505, BGIOSGA037507, BGIOSGA037512, BGIOSGA037516, BGIOSGA037521, BGIOSGA037523, BGIOSGA037525, BGIOSGA037530, BGIOSGA037531, BGIOSGA037535, BGIOSGA037536,
BGIOSGA037538, BGIOSGA037539, BGIOSGA037541, BGIOSGA037552, BGIOSGA037564, BGIOSGA037565, BGIOSGA037566, BGIOSGA037568, BGIOSGA037573, BGIOSGA037576, BGIOSGA037577, BGIOSGA037578, BGIOSGA037579, BGIOSGA037580, BGIOSGA037582, BGIOSGA037585, BGIOSGA037587, BGIOSGA037592, BGIOSGA037593, BGIOSGA037595, BGIOSGA037597, BGIOSGA037600, BGIOSGA037601, BGIOSGA037606, BGIOSGA037609,
BGIOSGA037610, BGIOSGA037613, BGIOSGA037614, BGIOSGA037615, BGIOSGA037616, BGIOSGA037618, BGIOSGA037620, BGIOSGA037621, BGIOSGA037622, BGIOSGA037623, BGIOSGA037624, BGIOSGA037628, BGIOSGA037633, BGIOSGA037634, BGIOSGA037635, BGIOSGA037639, BGIOSGA037644, BGIOSGA037646, BGIOSGA037648, BGIOSGA037649, BGIOSGA037654, BGIOSGA037656, BGIOSGA037657, BGIOSGA037659, BGIOSGA037667,
BGIOSGA037669, BGIOSGA037671, BGIOSGA037672, BGIOSGA037673, BGIOSGA037675, BGIOSGA037676, BGIOSGA037677, BGIOSGA037680, BGIOSGA037681, BGIOSGA037683, BGIOSGA037684, BGIOSGA037688, BGIOSGA037689, BGIOSGA037690, BGIOSGA037691, BGIOSGA037693, BGIOSGA037697, BGIOSGA037698, BGIOSGA037701, BGIOSGA037703, BGIOSGA037704, BGIOSGA037708, BGIOSGA037709, BGIOSGA037710, BGIOSGA037712,
BGIOSGA037714, BGIOSGA037716, BGIOSGA037722, BGIOSGA037724, BGIOSGA037726, BGIOSGA037731, BGIOSGA037733, BGIOSGA037734, BGIOSGA037735, BGIOSGA037736, BGIOSGA037738, BGIOSGA037740, BGIOSGA037741, BGIOSGA037742, BGIOSGA037743, BGIOSGA037750, BGIOSGA037752, BGIOSGA037753, BGIOSGA037754, BGIOSGA037757, BGIOSGA037758, BGIOSGA037765, BGIOSGA037770, BGIOSGA037773, BGIOSGA037774,
BGIOSGA037777, BGIOSGA037784, BGIOSGA037787, BGIOSGA037796, BGIOSGA037798, BGIOSGA037799, BGIOSGA037800, BGIOSGA037801, BGIOSGA037802, BGIOSGA037807, BGIOSGA037812, BGIOSGA037813, BGIOSGA037816, BGIOSGA037817, BGIOSGA037818, BGIOSGA037821, BGIOSGA037825, BGIOSGA037826, BGIOSGA037827, BGIOSGA037830, BGIOSGA037831, BGIOSGA037832, BGIOSGA037836, BGIOSGA037837, BGIOSGA037838,
BGIOSGA037845, BGIOSGA037847, BGIOSGA037850, BGIOSGA037852, BGIOSGA037855, BGIOSGA037856, BGIOSGA037857, BGIOSGA037858, BGIOSGA037861, BGIOSGA037864, BGIOSGA037867, BGIOSGA037868, BGIOSGA037869, BGIOSGA037871, BGIOSGA037873, BGIOSGA037875, BGIOSGA037880, BGIOSGA037882, BGIOSGA037884, BGIOSGA037885, BGIOSGA037886, BGIOSGA037888, BGIOSGA037889, BGIOSGA037891, BGIOSGA037893,
BGIOSGA037900, BGIOSGA037901, BGIOSGA037905, BGIOSGA037906, BGIOSGA037908, BGIOSGA037909, BGIOSGA037912, BGIOSGA037917, BGIOSGA037933, BGIOSGA037940, BGIOSGA037942, BGIOSGA037945, BGIOSGA037952, BGIOSGA037953, BGIOSGA037954, BGIOSGA037955, BGIOSGA037956, BGIOSGA037957, BGIOSGA037962, BGIOSGA037969, BGIOSGA037972, BGIOSGA037973, BGIOSGA037974, BGIOSGA037976, BGIOSGA037978,
BGIOSGA037979, BGIOSGA037982, BGIOSGA037983, BGIOSGA037984, BGIOSGA037989, BGIOSGA037994, BGIOSGA037998, BGIOSGA038000, BGIOSGA038003, BGIOSGA038004, BGIOSGA038009, BGIOSGA038010, BGIOSGA038017, BGIOSGA038024, BGIOSGA038030, BGIOSGA038031, BGIOSGA038032, BGIOSGA038043, BGIOSGA038046, BGIOSGA038047, BGIOSGA038058, BGIOSGA038064, BGIOSGA038072, BGIOSGA038079, BGIOSGA038080,
BGIOSGA038083, BGIOSGA038086, BGIOSGA038087, BGIOSGA038088, BGIOSGA038094, BGIOSGA038099, BGIOSGA038100, BGIOSGA038102, BGIOSGA038107, BGIOSGA038115, BGIOSGA038119, BGIOSGA038128, BGIOSGA038129, BGIOSGA038133, BGIOSGA038134, BGIOSGA038137, BGIOSGA038140, BGIOSGA038146, BGIOSGA038148, BGIOSGA038156, BGIOSGA038162, BGIOSGA038165, BGIOSGA038174, BGIOSGA038176, BGIOSGA038186,
BGIOSGA038192, BGIOSGA038193, BGIOSGA038200, BGIOSGA038206, BGIOSGA038218, BGIOSGA038220, BGIOSGA038221, BGIOSGA038224, BGIOSGA038232, BGIOSGA038233, BGIOSGA038236, BGIOSGA038237, BGIOSGA038243, BGIOSGA038246, BGIOSGA038253, BGIOSGA038262, BGIOSGA038286, BGIOSGA038287, BGIOSGA038289, BGIOSGA038318, BGIOSGA038321, BGIOSGA038324, BGIOSGA038329, BGIOSGA038331, BGIOSGA038344,
BGIOSGA038345, BGIOSGA038348, BGIOSGA038361, BGIOSGA038364, BGIOSGA038368, BGIOSGA038370, BGIOSGA038373, BGIOSGA038384, BGIOSGA038409, BGIOSGA038411, BGIOSGA038427, BGIOSGA038428, BGIOSGA038429, BGIOSGA038434, BGIOSGA038435, BGIOSGA038437, BGIOSGA038444, BGIOSGA038451, BGIOSGA038456, BGIOSGA038459, BGIOSGA038460, BGIOSGA038461, BGIOSGA038463, BGIOSGA038478, BGIOSGA038479,
BGIOSGA038485, BGIOSGA038488, BGIOSGA038490, BGIOSGA038493, BGIOSGA038494, BGIOSGA038499, BGIOSGA038504, BGIOSGA038505, BGIOSGA038508, BGIOSGA038509, BGIOSGA038527, BGIOSGA038529, BGIOSGA038531, BGIOSGA038544, BGIOSGA038554, BGIOSGA038556, BGIOSGA038573, BGIOSGA038575, BGIOSGA038576, BGIOSGA038580, BGIOSGA038581, BGIOSGA038587, BGIOSGA038592, BGIOSGA038608, BGIOSGA038613,
BGIOSGA038617, BGIOSGA038618, BGIOSGA038629, BGIOSGA038630, BGIOSGA038633, BGIOSGA038635, BGIOSGA038646, BGIOSGA038655, BGIOSGA038659, BGIOSGA038660, BGIOSGA038662, BGIOSGA038663, BGIOSGA038678, BGIOSGA038679, BGIOSGA038681, BGIOSGA038682, BGIOSGA038683, BGIOSGA038685, BGIOSGA038698, BGIOSGA038703, BGIOSGA038708, BGIOSGA038713, BGIOSGA038718, BGIOSGA038725, BGIOSGA038733,
BGIOSGA038734, BGIOSGA038737, BGIOSGA038739, BGIOSGA038740, BGIOSGA038742, BGIOSGA038748, BGIOSGA038750, BGIOSGA038751, BGIOSGA038754, BGIOSGA038755, BGIOSGA038781, BGIOSGA038791, BGIOSGA038815, BGIOSGA038822, BGIOSGA038825, BGIOSGA038840, BGIOSGA038844, BGIOSGA038853, BGIOSGA038855, BGIOSGA038868, BGIOSGA038870, BGIOSGA038876, BGIOSGA038895, BGIOSGA038898, BGIOSGA038899,
BGIOSGA038900, BGIOSGA038905, BGIOSGA038908, BGIOSGA038914, BGIOSGA038921, BGIOSGA038932, BGIOSGA038934, BGIOSGA038940, BGIOSGA038944, BGIOSGA038945, BGIOSGA038948, BGIOSGA038958, BGIOSGA038962, BGIOSGA038969, BGIOSGA038974, BGIOSGA038979, BGIOSGA038991, BGIOSGA038997, BGIOSGA039001, BGIOSGA039006, BGIOSGA039010, BGIOSGA039012, BGIOSGA039020, BGIOSGA039034, BGIOSGA039038,
BGIOSGA039054, BGIOSGA039060, BGIOSGA039063, BGIOSGA039066, BGIOSGA039074, BGIOSGA039075, BGIOSGA039076, BGIOSGA039088, BGIOSGA039117, BGIOSGA039118, BGIOSGA039131, BGIOSGA039136, BGIOSGA039137, BGIOSGA039140, BGIOSGA039143, BGIOSGA039165, BGIOSGA039169, BGIOSGA039174, BGIOSGA039175, BGIOSGA039182, BGIOSGA039209, BGIOSGA039233, BGIOSGA039256, BGIOSGA039262, BGIOSGA039264,
BGIOSGA039274, BGIOSGA039287, BGIOSGA039308, BGIOSGA039319, BGIOSGA039320, BGIOSGA039335, BGIOSGA039357, BGIOSGA039362, BGIOSGA039365, BGIOSGA039366, BGIOSGA039385, BGIOSGA039413, BGIOSGA039417, BGIOSGA039424, BGIOSGA039429, BGIOSGA039441, BGIOSGA039442, BGIOSGA039451, BGIOSGA039458, BGIOSGA039476, BGIOSGA039477, BGIOSGA039479, BGIOSGA039493, BGIOSGA039503, BGIOSGA039509,
BGIOSGA039522, BGIOSGA039531, BGIOSGA039536, BGIOSGA039538, BGIOSGA039543, BGIOSGA039544, BGIOSGA039554, BGIOSGA039561, BGIOSGA039562, BGIOSGA039587, BGIOSGA039591, BGIOSGA039599, BGIOSGA039616, BGIOSGA039617, BGIOSGA039637, BGIOSGA039669, BGIOSGA039674, BGIOSGA039705, BGIOSGA039707, BGIOSGA039708, BGIOSGA039737, BGIOSGA039744, BGIOSGA039750, BGIOSGA039760, BGIOSGA039761,
BGIOSGA039769, BGIOSGA039782, BGIOSGA039794, BGIOSGA039797, BGIOSGA039802, BGIOSGA039819, BGIOSGA039829, BGIOSGA039836, BGIOSGA039840, BGIOSGA039848, BGIOSGA039849, BGIOSGA039857, BGIOSGA039868, BGIOSGA039874, BGIOSGA039889, BGIOSGA039892, BGIOSGA039914, BGIOSGA039919, BGIOSGA039924, BGIOSGA039946, BGIOSGA039947, BGIOSGA039952, BGIOSGA039958, BGIOSGA039976, BGIOSGA039978,
BGIOSGA039979, BGIOSGA039993, BGIOSGA039996, BGIOSGA040000, BGIOSGA040012, BGIOSGA040013, BGIOSGA040024, BGIOSGA040042, BGIOSGA040043, BGIOSGA040064, BGIOSGA040067, BGIOSGA040079, BGIOSGA040084, BGIOSGA040086, BGIOSGA040089, BGIOSGA040109, BGIOSGA040112, BGIOSGA040113, BGIOSGA040116, BGIOSGA040164, BGIOSGA040172, BGIOSGA040179, BGIOSGA040180, BGIOSGA040184, BGIOSGA040192,
BGIOSGA040197, BGIOSGA040211, BGIOSGA040212, BGIOSGA040220, BGIOSGA040269, BGIOSGA040271, BGIOSGA040282, BGIOSGA040284, BGIOSGA040286, BGIOSGA040290, BGIOSGA040296, BGIOSGA040299, BGIOSGA040307, BGIOSGA040314, BGIOSGA040317, BGIOSGA040319, BGIOSGA040327, BGIOSGA040332, BGIOSGA040338, BGIOSGA040342, BGIOSGA040356, BGIOSGA040385, BGIOSGA040386, BGIOSGA040393, BGIOSGA040427,
BGIOSGA040442, BGIOSGA040450, BGIOSGA040451, BGIOSGA040461, BGIOSGA040466, BGIOSGA040468, BGIOSGA040470, BGIOSGA040472, BGIOSGA040474, BGIOSGA040476, BGIOSGA040477, BGIOSGA040480, BGIOSGA040481, BGIOSGA040482, BGIOSGA040483, BGIOSGA040489, BGIOSGA040490, BGIOSGA040510, BGIOSGA040511, BGIOSGA040524, BGIOSGA040529, BGIOSGA040531, BGIOSGA040544, BGIOSGA040545, BGIOSGA040549,
BGIOSGA040555, BGIOSGA040556, BGIOSGA040557, BGIOSGA040559, BGIOSGA040574, BGIOSGA040575, BGIOSGA040582, BGIOSGA040583, BGIOSGA040584, BGIOSGA040586, BGIOSGA040587, BGIOSGA040588, BGIOSGA040599, BGIOSGA040601, BGIOSGA040603, BGIOSGA040606, BGIOSGA040607, BGIOSGA040619, BGIOSGA040620, BGIOSGA040629, BGIOSGA040632, BGIOSGA040633, BGIOSGA040634, BGIOSGA040645, BGIOSGA040646,
BGIOSGA040657, BGIOSGA040664, BGIOSGA040665, BGIOSGA040668, BGIOSGA040669, BGIOSGA040671, BGIOSGA040676, BGIOSGA040680, BGIOSGA040687, BGIOSGA040688, BGIOSGA040702, BGIOSGA040703, BGIOSGA040704, BGIOSGA040705, BGIOSGA040708, BGIOSGA040709, BGIOSGA040711, BGIOSGA040712, BGIOSGA040714, BGIOSGA040715, BGIOSGA040723, BGIOSGA040724, BGIOSGA040742, BGIOSGA040743, BGIOSGA040745
